Organism: Morganella morganii subsp. morganii KT. Proteins placed by automatic annotation (unreviewed entries).

Sub-pathway: ADP-L-glycero-beta-D-manno-heptose from D-glycero-beta-D-manno-heptose 7-phosphate
Step 1 of 4: D-glycero-beta-D-manno-heptose-7-phosphate kinase (EC 2.7.1.167); D-glycero-beta-D-manno-heptose 1-phosphate adenylyltransferase (EC 2.7.7.70). Genes: hldE (MU9_868, J7TCY0)
  D-glycero-beta-D-manno-heptose 7-phosphate + ATP = D-glycero-beta-D-manno-heptose 1,7-bisphosphate + ADP + H(+) [RHEA:27473]
  D-glycero-beta-D-manno-heptose 1-phosphate + ATP + H(+) = ADP-D-glycero-beta-D-manno-heptose + diphosphate [RHEA:27465]
Step 4 of 4: ADP-glyceromanno-heptose 6-epimerase (EC 5.1.3.20). Genes: hldD (MU9_546, J7TDR1)
  ADP-D-glycero-beta-D-manno-heptose = ADP-L-glycero-beta-D-manno-heptose [RHEA:17577]

Pathway: ADP-L-glycero-beta-D-manno-heptose biosynthesis (nucleotide-sugar biosynthesis) in Morganella morganii subsp. morganii KT.
